Organism: Panicum hallii
Source: PhalliiCyc enzyme list, placed on PMN pathways by enzyme name (computationally predicted pathway/genome database)

Steps:
1. D-serine => 2-aminoprop-2-enoate + H2O
   no enzyme is linked to this step in the database
2. 2-aminoprop-2-enoate => 2-iminopropanoate (spontaneous)
3. 2-iminopropanoate + H2O => pyruvate + ammonium (EC 3.5.99.10; spontaneous)
   enzyme: 2-iminopropanoate deaminase, encoded by Pahal.2G388500

Genes (1): Pahal.2G388500

Pathway name: D-serine degradation

Identifier: PWY0-1535
Pathway class: D-Amino Acid Degradation
Part of: D-serine metabolism
Linked pathways: D-serine -> serine racemization
Evidence in the reference record: experimental
